1,4-dihydroxy-2-naphthoate biosynthesis in Algoriphagus aquaeductus

Class: Quinol/quinone metabolism. Proteins placed by automatic annotation (unreviewed entries).

Sub-pathway: 1,4-dihydroxy-2-naphthoate from chorismate
Step 2 of 7: 2-succinyl-5-enolpyruvyl-6-hydroxy-3-cyclohexene-1-carboxylic-acid synthase (EC 2.2.1.9). Genes: menD (CLV31_10995, A0A326RPG8)
  isochorismate + 2-oxoglutarate + H(+) = 5-enolpyruvoyl-6-hydroxy-2-succinyl-cyclohex-3-ene-1-carboxylate + CO2 [RHEA:25593]
Step 6 of 7: 1,4-dihydroxy-2-naphthoyl-CoA synthase (EC 4.1.3.36). Genes: menB (CLV31_10985, A0A326RPF6)
  2-succinylbenzoyl-CoA + H(+) = 1,4-dihydroxy-2-naphthoyl-CoA + H2O [RHEA:26562]
